Organism: Vaccinium macrocarpon
Source: MapMan bin assignment (PLAZA 5.0)

O-galactosyltransferase (4):
vmacro16575, vmacro07982, vmacro19332, vmacro03426

Subgroup 2 (2):
vmacro06585 vmacro11455

MapMan bin: Cell wall organisation > cell wall proteins > hydroxyproline-rich glycoprotein activities > arabinogalactan-protein activities > arabinogalactan protein glycosylation
Identifier: 21.4.1.1.5
Parent bin: Cell wall organisation > cell wall proteins > hydroxyproline-rich glycoprotein activities > arabinogalactan-protein activities
Child terms with annotated genes: Cell wall organisation > cell wall proteins > hydroxyproline-rich glycoprotein activities > arabinogalactan-protein activities > arabinogalactan protein glycosylation > hydroxyproline O-galactosyltransferase (GALT) (4); Cell wall organisation > cell wall proteins > hydroxyproline-rich glycoprotein activities > arabinogalactan-protein activities > arabinogalactan protein glycosylation > hydroxyproline-O-galactosyltransferase (HPGT) (2)
